One subsystem of AGORA2 Veillonella atypica ACS 134 V Col7a, a genome-scale metabolic model of Veillonella atypica ACS 134 V Col7a, version 2.01: 111 reactions and 5 genes.

reaction | equation | compartment | EC | gene rule | PMID
10-methyl-undecanoyl-ACPmalonyl-[acyl-carrier-protein] C-acyltransferase (decarboxylating) | 10-methyl-undecanoyl-ACP + H+ + Malonyl-[acyl-carrier protein] → 12-methyl-3-oxo-tridecanoyl-ACP + acyl carrier protein + CO2 | cytosol | 2.3.1.41 | HMPREF9684_RS06255 and HMPREF9684_RS06285 | -
12-methyl-3-oxo-tridecanoyl-ACPNADP+ oxidoreductase | 12-methyl-3-oxo-tridecanoyl-ACP + H+ + NADPH ⇌ 12-methyl-3-hydroxy-tridecanoyl-ACP + NADP+ | cytosol | 1.1.1.100 | HMPREF9684_RS06270 | -
12-methyl-tridecanoyl-ACPmalonyl-[acyl-carrier-protein] C-acyltransferase (decarboxylating) | 12-methyl-tridecanoyl-ACP + H+ + Malonyl-[acyl-carrier protein] → 14-methyl-3-oxo-pentadecanoyl-ACP + acyl carrier protein + CO2 | cytosol | 2.3.1.41 | HMPREF9684_RS06255 and HMPREF9684_RS06285 | -
14-methyl-3-oxo-pentadecanoyl-ACPNADP+ oxidoreductase | 14-methyl-3-oxo-pentadecanoyl-ACP + H+ + NADPH ⇌ 14-methyl-3-hydroxy-pentadecanoyl-ACP + NADP+ | cytosol | 1.1.1.100 | HMPREF9684_RS06270 | -
2-methylpropionyl-ACPmalonyl-[acyl-carrier-protein] C-acyltransferase (decarboxylating) | 2-methylpropionyl-ACP,isobutyryl-ACP + H+ + Malonyl-[acyl-carrier protein] → 4-methyl-3-oxo-pentanoyl-ACP + acyl carrier protein + CO2 | cytosol | 2.3.1.41 | HMPREF9684_RS06285 and HMPREF9684_RS06255 | -
4-methyl-3-oxo-pentanoyl-ACPNADP+ oxidoreductase | 4-methyl-3-oxo-pentanoyl-ACP + H+ + NADPH ⇌ 4-methyl-3-hydroxy-pentanoyl-ACP + NADP+ | cytosol | 1.1.1.100 | HMPREF9684_RS06270 | -
3-methylbutanoyl-ACPmalonyl-[acyl-carrier-protein] C-acyltransferase (decarboxylating) | 3-methylbutanoyl-ACP,isovaleryl-ACP + H+ + Malonyl-[acyl-carrier protein] → 5-methyl-3-oxo-hexanoyl-ACP + acyl carrier protein + CO2 | cytosol | 2.3.1.41 | HMPREF9684_RS06285 and HMPREF9684_RS06255 | -
5-methyl-3-oxo-hexanoyl-ACPNADP+ oxidoreductase | 5-methyl-3-oxo-hexanoyl-ACP + H+ + NADPH ⇌ 5-methyl-3-hydroxy-hexanoyl-ACP + NADP+ | cytosol | 1.1.1.100 | HMPREF9684_RS06270 | -
5-methyl-3-hydroxy-hexanoyl-ACP hydro-lyase | 5-methyl-3-hydroxy-hexanoyl-ACP → 5-methyl-trans-hex-2-enoyl-ACP + H2O | cytosol | 4.2.1.59 | - | -
5-methyl-trans-hex-2-enoyl-ACPNAD+ oxidoreductase (A-specific) | 5-methyl-trans-hex-2-enoyl-ACP + H+ + NADH → 5-methyl-hexanoyl-ACP + NAD+ | cytosol | 1.3.1.9 | - | -
5-methyl-hexanoyl-ACPmalonyl-[acyl-carrier-protein] C-acyltransferase (decarboxylating) | 5-methyl-hexanoyl-ACP + H+ + Malonyl-[acyl-carrier protein] → 7-methyl-3-oxo-octanoyl-ACP + acyl carrier protein + CO2 | cytosol | 2.3.1.41 | HMPREF9684_RS06285 and HMPREF9684_RS06255 | -
7-methyl-3-oxo-octanoyl-ACPNADP+ oxidoreductase | 7-methyl-3-oxo-octanoyl-ACP + H+ + NADPH ⇌ 7-methyl-3-hydroxy-octanoyl-ACP + NADP+ | cytosol | 1.1.1.100 | HMPREF9684_RS06270 | -
7-methyl-3-hydroxy-octanoyl-ACP hydro-lyase | 7-methyl-3-hydroxy-octanoyl-ACP → 7-methyl-trans-oct-2-enoyl-ACP + H2O | cytosol | 4.2.1.59 | - | -
7-methyl-trans-oct-2-enoyl-ACPNAD+ oxidoreductase (A-specific) | 7-methyl-trans-oct-2-enoyl-ACP + H+ + NADH → 7-methyl-octanoyl-ACP + NAD+ | cytosol | 1.3.1.9 | - | -
7-methyl-octanoyl-ACPmalonyl-[acyl-carrier-protein] C-acyltransferase (decarboxylating) | 7-methyl-octanoyl-ACP + H+ + Malonyl-[acyl-carrier protein] → 9-methyl-3-oxo-decanoyl-ACP + acyl carrier protein + CO2 | cytosol | 2.3.1.41 | HMPREF9684_RS06255 and HMPREF9684_RS06285 | -
9-methyl-3-oxo-decanoyl-ACPNADP+ oxidoreductase | 9-methyl-3-oxo-decanoyl-ACP + H+ + NADPH ⇌ 9-methyl-3-hydroxy-decanoyl-ACP + NADP+ | cytosol | 1.1.1.100 | HMPREF9684_RS06270 | -
9-methyl-3-hydroxy-decanoyl-ACP hydro-lyase | 9-methyl-3-hydroxy-decanoyl-ACP → 9-methyl-trans-dec-2-enoyl-ACP + H2O | cytosol | 4.2.1.59 | - | -
9-methyl-trans-dec-2-enoyl-ACPNAD+ oxidoreductase (A-specific) | 9-methyl-trans-dec-2-enoyl-ACP + H+ + NADH → 9-methyl-decanoyl-ACP + NAD+ | cytosol | 1.3.1.9 | - | -
9-methyl-decanoyl-ACPmalonyl-[acyl-carrier-protein] C-acyltransferase (decarboxylating) | 9-methyl-decanoyl-ACP + H+ + Malonyl-[acyl-carrier protein] → 11-methyl-3-oxo-dodecanoyl-ACP + acyl carrier protein + CO2 | cytosol | 2.3.1.41 | HMPREF9684_RS06255 and HMPREF9684_RS06285 | -
11-methyl-3-oxo-dodecanoyl-ACPNADP+ oxidoreductase | 11-methyl-3-oxo-dodecanoyl-ACP + H+ + NADPH ⇌ 11-methyl-3-hydroxy-dodecanoyl-ACP + NADP+ | cytosol | 1.1.1.100 | HMPREF9684_RS06270 | -
11-methyl-3-hydroxy-dodecanoyl-ACP hydro-lyase | 11-methyl-3-hydroxy-dodecanoyl-ACP → 11-methyl-trans-dodec-2-enoyl-ACP + H2O | cytosol | 4.2.1.59 | - | -
11-methyl-trans-dodec-2-enoyl-ACPNAD+ oxidoreductase (A-specific) | 11-methyl-trans-dodec-2-enoyl-ACP + H+ + NADH → 11-methyl-dodecanoyl-ACP + NAD+ | cytosol | 1.3.1.9 | - | -
11-methyl-dodecanoyl-ACPmalonyl-[acyl-carrier-protein] C-acyltransferase (decarboxylating) | 11-methyl-dodecanoyl-ACP + H+ + Malonyl-[acyl-carrier protein] → 13-methyl-3-oxo-tetra-decanoyl-ACP + acyl carrier protein + CO2 | cytosol | 2.3.1.41 | HMPREF9684_RS06285 and HMPREF9684_RS06255 | -
13-methyl-3-oxo-tetra-decanoyl-ACPNADP+ oxidoreductase | 13-methyl-3-oxo-tetra-decanoyl-ACP + H+ + NADPH ⇌ 13-methyl-3-hydroxy-tetra-decanoyl-ACP + NADP+ | cytosol | 1.1.1.100 | HMPREF9684_RS06270 | -
13-methyl-3-hydroxy-tetra-decanoyl-ACP hydro-lyase | 13-methyl-3-hydroxy-tetra-decanoyl-ACP → 13-methyl-trans-tetra-dec-2-enoyl-ACP + H2O | cytosol | 4.2.1.59 | - | -
13-methyl-trans-tetra-dec-2-enoyl-ACPNAD+ oxidoreductase (A-specific) | 13-methyl-trans-tetra-dec-2-enoyl-ACP + H+ + NADH → 13-methyl-tetra-decanoyl-ACP + NAD+ | cytosol | 1.3.1.9 | - | -
13-methyl-tetra-decanoyl-ACPmalonyl-[acyl-carrier-protein] C-acyltransferase (decarboxylating) | 13-methyl-tetra-decanoyl-ACP + H+ + Malonyl-[acyl-carrier protein] → 15-methyl-3-oxo-hexa-decanoyl-ACP + acyl carrier protein + CO2 | cytosol | 2.3.1.41 | HMPREF9684_RS06255 and HMPREF9684_RS06285 | -
15-methyl-3-oxo-hexa-decanoyl-ACPNADP+ oxidoreductase | 15-methyl-3-oxo-hexa-decanoyl-ACP + H+ + NADPH ⇌ 15-methyl-3-hydroxy-hexa-decanoyl-ACP + NADP+ | cytosol | 1.1.1.100 | HMPREF9684_RS06270 | -
15-methyl-3-hydroxy-hexa-decanoyl-ACP hydro-lyase | 15-methyl-3-hydroxy-hexa-decanoyl-ACP → 15-methyl-trans-hexa-dec-2-enoyl-ACP + H2O | cytosol | 4.2.1.59 | - | -
15-methyl-trans-hexa-dec-2-enoyl-ACPNAD+ oxidoreductase (A-specific) | 15-methyl-trans-hexa-dec-2-enoyl-ACP + H+ + NADH → 15-methyl-hexa-decanoyl-ACP + NAD+ | cytosol | 1.3.1.9 | - | -
4-methyl-3-oxo-hexanoyl-ACPmalonyl-[acyl-carrier-protein] C-acyltransferase (decarboxylating) | 2-methylbutanoyl-ACP,2-methylbutyryl-ACP + H+ + Malonyl-[acyl-carrier protein] → 4-methyl-3-oxo-hexanoyl-ACP + acyl carrier protein + CO2 | cytosol | 2.3.1.41 | HMPREF9684_RS06285 and HMPREF9684_RS06255 | -
4-methyl-3-oxo-hexanoyl-ACPNADP+ oxidoreductase | 4-methyl-3-oxo-hexanoyl-ACP + H+ + NADPH ⇌ 4-methyl-3-hydroxy-hexanoyl-ACP + NADP+ | cytosol | 1.1.1.100 | HMPREF9684_RS06270 | -
4-methyl-3-hydroxy-hexanoyl-ACP hydro-lyase | 4-methyl-3-hydroxy-hexanoyl-ACP → 4-methyl-trans-hex-2-enoyl-ACP + H2O | cytosol | 4.2.1.59 | - | -
4-methyl-trans-hex-2-enoyl-ACPNAD+ oxidoreductase (A-specific) | 4-methyl-trans-hex-2-enoyl-ACP + H+ + NADH → 4-methyl-hexanoyl-ACP + NAD+ | cytosol | 1.3.1.9 | - | -
4-methyl-hexanoyl-ACPmalonyl-[acyl-carrier-protein] C-acyltransferase (decarboxylating) | 4-methyl-hexanoyl-ACP + H+ + Malonyl-[acyl-carrier protein] → 6-methyl-3-oxo-octanoyl-ACP + acyl carrier protein + CO2 | cytosol | 2.3.1.41 | HMPREF9684_RS06285 and HMPREF9684_RS06255 | -
6-methyl-3-oxo-octanoyl-ACPNADP+ oxidoreductase | 6-methyl-3-oxo-octanoyl-ACP + H+ + NADPH ⇌ 6-methyl-3-hydroxy-octanoyl-ACP + NADP+ | cytosol | 1.1.1.100 | HMPREF9684_RS06270 | -
6-methyl-3-hydroxy-octanoyl-ACP hydro-lyase | 6-methyl-3-hydroxy-octanoyl-ACP → 6-methyl-trans-oct-2-enoyl-ACP + H2O | cytosol | 4.2.1.59 | - | -
6-methyl-trans-oct-2-enoyl-ACPNAD+ oxidoreductase (A-specific) | 6-methyl-trans-oct-2-enoyl-ACP + H+ + NADH → 6-methyl-octanoyl-ACP + NAD+ | cytosol | 1.3.1.9 | - | -
6-methyl-octanoyl-ACPmalonyl-[acyl-carrier-protein] C-acyltransferase (decarboxylating) | 6-methyl-octanoyl-ACP + H+ + Malonyl-[acyl-carrier protein] → 8-methyl-3-oxo-decanoyl-ACP + acyl carrier protein + CO2 | cytosol | 2.3.1.41 | HMPREF9684_RS06255 and HMPREF9684_RS06285 | -
8-methyl-3-oxo-decanoyl-ACPNADP+ oxidoreductase | 8-methyl-3-oxo-decanoyl-ACP + H+ + NADPH ⇌ 8-methyl-3-hydroxy-decanoyl-ACP + NADP+ | cytosol | 1.1.1.100 | HMPREF9684_RS06270 | -
8-methyl-3-hydroxy-decanoyl-ACP hydro-lyase | 8-methyl-3-hydroxy-decanoyl-ACP → 8-methyl-trans-dec-2-enoyl-ACP + H2O | cytosol | 4.2.1.59 | - | -
8-methyl-trans-dec-2-enoyl-ACPNAD+ oxidoreductase (A-specific) | 8-methyl-trans-dec-2-enoyl-ACP + H+ + NADH → 8-methyl-decanoyl-ACP + NAD+ | cytosol | 1.3.1.9 | - | -
8-methyl-decanoyl-ACPmalonyl-[acyl-carrier-protein] C-acyltransferase (decarboxylating) | 8-methyl-decanoyl-ACP + H+ + Malonyl-[acyl-carrier protein] → 10-methyl-3-oxo-dodecanoyl-ACP + acyl carrier protein + CO2 | cytosol | 2.3.1.41 | HMPREF9684_RS06255 and HMPREF9684_RS06285 | -
10-methyl-3-oxo-dodecanoyl-ACPNADP+ oxidoreductase | 10-methyl-3-oxo-dodecanoyl-ACP + H+ + NADPH ⇌ 10-methyl-3-hydroxy-dodecanoyl-ACP + NADP+ | cytosol | 1.1.1.100 | HMPREF9684_RS06270 | -
10-methyl-3-hydroxy-dodecanoyl-ACP hydro-lyase | 10-methyl-3-hydroxy-dodecanoyl-ACP → 10-methyl-trans-dodec-2-enoyl-ACP + H2O | cytosol | 4.2.1.59 | - | -
10-methyl-trans-dodec-2-enoyl-ACPNAD+ oxidoreductase (A-specific) | 10-methyl-trans-dodec-2-enoyl-ACP + H+ + NADH → 10-methyl-dodecanoyl-ACP + NAD+ | cytosol | 1.3.1.9 | - | -
10-methyl-dodecanoyl-ACPmalonyl-[acyl-carrier-protein] C-acyltransferase (decarboxylating) | 10-methyl-dodecanoyl-ACP + H+ + Malonyl-[acyl-carrier protein] → 12-methyl-3-oxo-tetra-decanoyl-ACP + acyl carrier protein + CO2 | cytosol | 2.3.1.41 | HMPREF9684_RS06285 and HMPREF9684_RS06255 | -
12-methyl-3-oxo-tetra-decanoyl-ACPNADP+ oxidoreductase | 12-methyl-3-oxo-tetra-decanoyl-ACP + H+ + NADPH ⇌ 12-methyl-3-hydroxy-tetra-decanoyl-ACP + NADP+ | cytosol | 1.1.1.100 | HMPREF9684_RS06270 | -
12-methyl-3-hydroxy-tetra-decanoyl-ACP hydro-lyase | 12-methyl-3-hydroxy-tetra-decanoyl-ACP → 12-methyl-trans-tetra-dec-2-enoyl-ACP + H2O | cytosol | 4.2.1.59 | - | -
12-methyl-trans-tetra-dec-2-enoyl-ACPNAD+ oxidoreductase (A-specific) | 12-methyl-trans-tetra-dec-2-enoyl-ACP + H+ + NADH → 12-methyl-tetra-decanoyl-ACP + NAD+ | cytosol | 1.3.1.9 | - | -
12-methyl-tetra-decanoyl-ACPmalonyl-[acyl-carrier-protein] C-acyltransferase (decarboxylating) | 12-methyl-tetra-decanoyl-ACP + H+ + Malonyl-[acyl-carrier protein] → 14-methyl-3-oxo-hexa-decanoyl-ACP + acyl carrier protein + CO2 | cytosol | 2.3.1.41 | HMPREF9684_RS06285 and HMPREF9684_RS06255 | -
14-methyl-3-oxo-hexa-decanoyl-ACPNADP+ oxidoreductase | 14-methyl-3-oxo-hexa-decanoyl-ACP + H+ + NADPH ⇌ 14-methyl-3-hydroxy-hexa-decanoyl-ACP + NADP+ | cytosol | 1.1.1.100 | HMPREF9684_RS06270 | -
14-methyl-3-hydroxy-hexa-decanoyl-ACP hydro-lyase | 14-methyl-3-hydroxy-hexa-decanoyl-ACP → 14-methyl-trans-hexa-dec-2-enoyl-ACP + H2O | cytosol | 4.2.1.59 | - | -
14-methyl-trans-hexa-dec-2-enoyl-ACPNAD+ oxidoreductase (A-specific) | 14-methyl-trans-hexa-dec-2-enoyl-ACP + H+ + NADH → 14-methyl-hexa-decanoyl-ACP + NAD+ | cytosol | 1.3.1.9 | - | -
4-methyl-pentanoyl-ACPmalonyl-[acyl-carrier-protein] C-acyltransferase (decarboxylating) | 4-methyl-pentanoyl-ACP + H+ + Malonyl-[acyl-carrier protein] → 6-methyl-3-oxo-heptanoyl-ACP + acyl carrier protein + CO2 | cytosol | 2.3.1.41 | HMPREF9684_RS06285 and HMPREF9684_RS06255 | -
6-methyl-3-oxo-heptanoyl-ACPNADP+ oxidoreductase | 6-methyl-3-oxo-heptanoyl-ACP + H+ + NADPH ⇌ 6-methyl-3-hydroxy-heptanoyl-ACP + NADP+ | cytosol | 1.1.1.100 | HMPREF9684_RS06270 | -
6-methyl-heptanoyl-ACPmalonyl-[acyl-carrier-protein] C-acyltransferase (decarboxylating) | 6-methyl-heptanoyl-ACP + H+ + Malonyl-[acyl-carrier protein] → 8-methyl-3-oxo-nonanoyl-ACP + acyl carrier protein + CO2 | cytosol | 2.3.1.41 | HMPREF9684_RS06255 and HMPREF9684_RS06285 | -
8-methyl-3-oxo-nonanoyl-ACPNADP+ oxidoreductase | 8-methyl-3-oxo-nonanoyl-ACP + H+ + NADPH ⇌ 8-methyl-3-hydroxy-nonanoyl-ACP + NADP+ | cytosol | 1.1.1.100 | HMPREF9684_RS06270 | -
8-methyl-nonanoyl-ACPmalonyl-[acyl-carrier-protein] C-acyltransferase (decarboxylating) | 8-methyl-nonanoyl-ACP + H+ + Malonyl-[acyl-carrier protein] → 10-methyl-3-oxo-undecanoyl-ACP + acyl carrier protein + CO2 | cytosol | 2.3.1.41 | HMPREF9684_RS06285 and HMPREF9684_RS06255 | -
10-methyl-3-oxo-undecanoyl-ACPNADP+ oxidoreductase | 10-methyl-3-oxo-undecanoyl-ACP + H+ + NADPH ⇌ 10-methyl-3-hydroxy-undecanoyl-ACP + NADP+ | cytosol | 1.1.1.100 | HMPREF9684_RS06270 | -
3-hydroxyacyl-CoA dehydratase (3-hydroxybutanoyl-CoA) | (S)-3-hydroxybutanoyl-CoA(4-) ⇌ crotonoyl-CoA(4-) + H2O | cytosol | 4.2.1.17 | WP_005380338.1 | -
3-hydroxyacyl-CoA dehydratase (3-hydroxyisobutyryl-CoA) | 2-Methylprop-2-enoyl-CoA + H2O → (S)-3-Hydroxyisobutyryl-CoA | cytosol | 4.2.1.17 | WP_005380338.1 | -
3-hydroxyacyl-CoA dehydratase (3-hydroxyoctanoyl-CoA) | (S)-3-Hydroxyoctanoyl-CoA ⇌ H2O + trans-Oct-2-enoyl-CoA | cytosol | 4.2.1.17 | WP_005380338.1 | -
3-hydroxyacyl-CoA dehydratase (3-hydroxydecanoyl-CoA) | (S)-3-Hydroxydecanoyl-CoA ⇌ trans-Dec-2-enoyl-CoA + H2O | cytosol | 4.2.1.17 | WP_005380338.1 | -
3-hydroxyacyl-CoA dehydratase (3-hydroxydodecanoyl-CoA) | (S)-3-Hydroxydodecanoyl-CoA ⇌ trans-Dodec-2-enoyl-CoA + H2O | cytosol | 4.2.1.17 | WP_005380338.1 | -
3-hydroxyacyl-CoA dehydratase (3-hydroxytetradecanoyl-CoA) | (S)-3-Hydroxytetradecanoyl-CoA ⇌ H2O + trans-Tetradec-2-enoyl-CoA | cytosol | 4.2.1.17 | WP_005380338.1 | -
3-hydroxyacyl-CoA dehydratase (3-hydroxyhexadecanoyl-CoA) | (S)-3-Hydroxyhexadecanoyl-CoA ⇌ H2O + trans-Hexadec-2-enoyl-CoA | cytosol | 4.2.1.17 | WP_005380338.1 | -
2-Methylprop-2-enoyl-CoA (2-Methylbut-2-enoyl-CoA) | 2-methylcrotonoyl-CoA(4-) + H2O ⇌ (2S,3S)-3-hydroxy-2-methylbutanoyl-CoA(4-) | cytosol | 4.2.1.17 | WP_005380338.1 | -
Fatty-Acid- Coenzyme A Ligase (Tetradecanoate) | ATP + CoA + tetradecanoate (n-C14:0) → AMP + Diphosphate + Tetradecanoyl-CoA (n-C14:0CoA) | cytosol | 6.2.1.3 | HMPREF9684_RS06040 | -
C160 Fatty Acid Activation | ATP + CoA + Hexadecanoate (n-C16:0) → AMP + Palmitoyl-CoA (n-C16:0CoA) + Diphosphate | cytosol | 6.2.1.3 | HMPREF9684_RS06040 | -
Fatty-Acid- Coenzyme A Ligase (Hexadecenoate) | ATP + CoA + Hexadecenoate (n-C16:1) ⇌ AMP + Hexadecenoyl-CoA (n-C16:1CoA) + Diphosphate | cytosol | - | HMPREF9684_RS06040 | -
C180 Fatty Acid Activation | ATP + CoA + octadecanoate (n-C18:0) → AMP + Diphosphate + Stearoyl-CoA (n-C18:0CoA) | cytosol | 6.2.1.3 | HMPREF9684_RS06040 | -
C181 Fatty Acid Activation | ATP + CoA + octadecenoate (n-C18:1) → AMP + Octadecenoyl-CoA (n-C18:1CoA) + Diphosphate | cytosol | 6.2.1.3 | HMPREF9684_RS06040 | -
fatty-acid--CoA ligase (ANTEISO15) | ATP + CoA + Fatty acid (Anteiso-C15:0) ⇌ fa4coa,Anteiso-C15:0 CoA Anteisopentadecanoyl-CoA + AMP + Diphosphate | cytosol | 6.2.1.3 | HMPREF9684_RS06040 | -
fatty-acid--CoA ligase (ANTEISO17) | ATP + CoA + Fatty acid (Anteiso-C17:0) ⇌ fa12coa,Anteiso-C17:0 CoA Anteisoheptadecanoyl-CoA + AMP + Diphosphate | cytosol | 6.2.1.3 | HMPREF9684_RS06040 | -
fatty-acid--CoA ligase (ISO14) | ATP + CoA + Fatty acid (Iso-C14:0) ⇌ AMP + fa1coa,Iso-C14:0 CoA Isotetradecanoyl-CoA + Diphosphate | cytosol | 6.2.1.3 | HMPREF9684_RS06040 | -
fatty-acid--CoA ligase (ISO15) | ATP + CoA + Fatty acid (Iso-C15:0) ⇌ AMP + fa3coa,Iso-C15:0 CoA Isopentadecanoyl-CoA + Diphosphate | cytosol | 6.2.1.3 | HMPREF9684_RS06040 | -
fatty-acid--CoA ligase (ISO16) | ATP + CoA + Fatty acid (iso-C16:0) ⇌ AMP + fa6coa,Iso-C16:0 CoA Isohexadecanoyl-CoA + Diphosphate | cytosol | 6.2.1.3 | HMPREF9684_RS06040 | -
fatty-acid--CoA ligase (ISO17) | ATP + CoA + Fatty acid (Iso-C17:0) ⇌ AMP + fa11coa, Iso-C17:0 CoA Isoheptadecanoyl-CoA + Diphosphate | cytosol | 6.2.1.3 | HMPREF9684_RS06040 | -
beta-ketoacyl-ACP synthase | Acetyl-ACP + H+ + Malonyl-[acyl-carrier protein] → acyl carrier protein + Acetoacetyl-ACP + CO2 | cytosol | 2.3.1.41 | HMPREF9684_RS06255 and HMPREF9684_RS06285 | -
3-oxoacyl-[acyl-carrier-protein] reductase (n-C4:0) | Acetoacetyl-ACP + H+ + NADPH ⇌ (3R)-3-Hydroxyacyl-[acyl-carrier protein] + NADP+ | cytosol | 1.1.1.100 | HMPREF9684_RS06270 | -
3-hydroxyacyl-[acyl-carrier-protein] dehydratase (n-C4:0) | (3R)-3-Hydroxyacyl-[acyl-carrier protein] → But-2-enoyl-[acyl-carrier protein] + H2O | cytosol | 4.2.1.59 | - | -
enoyl-[acyl-carrier-protein] reductase (NADH) (n-C4:0) | But-2-enoyl-[acyl-carrier protein] + H+ + NADH → Butyryl-ACP (n-C4:0ACP) + NAD+ | cytosol | 1.3.1.9 | - | -
3-oxoacyl-[acyl-carrier-protein] synthase (n-C6:0) | Butyryl-ACP (n-C4:0ACP) + H+ + Malonyl-[acyl-carrier protein] → 3-Oxohexanoyl-[acyl-carrier protein] + acyl carrier protein + CO2 | cytosol | 2.3.1.41 | HMPREF9684_RS06255 and HMPREF9684_RS06285 | -
3-oxoacyl-[acyl-carrier-protein] reductase (n-C6:0) | 3-Oxohexanoyl-[acyl-carrier protein] + H+ + NADPH ⇌ (R)-3-Hydroxyhexanoyl-[acyl-carrier protein] + NADP+ | cytosol | 1.1.1.100 | HMPREF9684_RS06270 | -
3-hydroxyacyl-[acyl-carrier-protein] dehydratase (n-C6:0) | (R)-3-Hydroxyhexanoyl-[acyl-carrier protein] → H2O + trans-Hex-2-enoyl-[acyl-carrier protein] | cytosol | 4.2.1.59 | - | -
enoyl-[acyl-carrier-protein] reductase (NADH) (n-C6:0) | H+ + NADH + trans-Hex-2-enoyl-[acyl-carrier protein] → Hexanoyl-ACP (n-C6:0ACP) + NAD+ | cytosol | 1.3.1.9 | - | -
3-oxoacyl-[acyl-carrier-protein] synthase (n-C8:0) | H+ + Hexanoyl-ACP (n-C6:0ACP) + Malonyl-[acyl-carrier protein] → 3-Oxooctanoyl-[acyl-carrier protein] + acyl carrier protein + CO2 | cytosol | 2.3.1.41 | HMPREF9684_RS06285 and HMPREF9684_RS06255 | -
3-oxoacyl-[acyl-carrier-protein] reductase (n-C8:0) | 3-Oxooctanoyl-[acyl-carrier protein] + H+ + NADPH ⇌ (R)-3-Hydroxyoctanoyl-[acyl-carrier protein] + NADP+ | cytosol | 1.1.1.100 | HMPREF9684_RS06270 | -
3-hydroxyacyl-[acyl-carrier-protein] dehydratase (n-C8:0) | (R)-3-Hydroxyoctanoyl-[acyl-carrier protein] → H2O + trans-Oct-2-enoyl-[acyl-carrier protein] | cytosol | 4.2.1.59 | - | -
enoyl-[acyl-carrier-protein] reductase (NADH) (n-C8:0) | H+ + NADH + trans-Oct-2-enoyl-[acyl-carrier protein] → NAD+ + Octanoyl-ACP (n-C8:0ACP) | cytosol | 1.3.1.9 | - | -
3-oxoacyl-[acyl-carrier-protein] synthase (n-C10:0) | H+ + Malonyl-[acyl-carrier protein] + Octanoyl-ACP (n-C8:0ACP) → 3-Oxodecanoyl-[acyl-carrier protein] + acyl carrier protein + CO2 | cytosol | 2.3.1.41 | HMPREF9684_RS06285 and HMPREF9684_RS06255 | -
3-oxoacyl-[acyl-carrier-protein] reductase (n-C10:0) | 3-Oxodecanoyl-[acyl-carrier protein] + H+ + NADPH ⇌ (R)-3-Hydroxydecanoyl-[acyl-carrier protein] + NADP+ | cytosol | 1.1.1.100 | HMPREF9684_RS06270 | -
3-hydroxyacyl-[acyl-carrier-protein] dehydratase (n-C10:0) | (R)-3-Hydroxydecanoyl-[acyl-carrier protein] → H2O + trans-Dec-2-enoyl-[acyl-carrier protein] | cytosol | 4.2.1.59 | - | -
enoyl-[acyl-carrier-protein] reductase (NADH) (n-C10:0) | H+ + NADH + trans-Dec-2-enoyl-[acyl-carrier protein] → Decanoyl-ACP (n-C10:0ACP) + NAD+ | cytosol | 1.3.1.9 | - | -
3-oxoacyl-[acyl-carrier-protein] synthase (n-C12:0) | Decanoyl-ACP (n-C10:0ACP) + H+ + Malonyl-[acyl-carrier protein] → 3-Oxododecanoyl-[acyl-carrier protein] + acyl carrier protein + CO2 | cytosol | 2.3.1.41 | HMPREF9684_RS06285 and HMPREF9684_RS06255 | -
3-oxoacyl-[acyl-carrier-protein] reductase (n-C12:0) | 3-Oxododecanoyl-[acyl-carrier protein] + H+ + NADPH ⇌ (R)-3-Hydroxydodecanoyl-[acyl-carrier protein] + NADP+ | cytosol | 1.1.1.100 | HMPREF9684_RS06270 | -
3-hydroxyacyl-[acyl-carrier-protein] dehydratase (n-C12:0) | (R)-3-Hydroxydodecanoyl-[acyl-carrier protein] → H2O + trans-Dodec-2-enoyl-[acyl-carrier protein] | cytosol | 4.2.1.59 | - | -
enoyl-[acyl-carrier-protein] reductase (NADH) (n-C12:0) | H+ + NADH + trans-Dodec-2-enoyl-[acyl-carrier protein] → Dodecanoyl-ACP (n-C12:0ACP) + NAD+ | cytosol | 1.3.1.9 | - | -
3-oxoacyl-[acyl-carrier-protein] synthase (n-C14:0) | Dodecanoyl-ACP (n-C12:0ACP) + H+ + Malonyl-[acyl-carrier protein] → 3-Oxotetradecanoyl-[acyl-carrier protein] + acyl carrier protein + CO2 | cytosol | 2.3.1.41 | HMPREF9684_RS06255 and HMPREF9684_RS06285 | -
3-oxoacyl-[acyl-carrier-protein] reductase (n-C14:0) | 3-Oxotetradecanoyl-[acyl-carrier protein] + H+ + NADPH ⇌ (R)-3-Hydroxytetradecanoyl-[acyl-carrier protein] + NADP+ | cytosol | 1.1.1.100 | HMPREF9684_RS06270 | -
3-hydroxyacyl-[acyl-carrier-protein] dehydratase (n-C14:0) | (R)-3-Hydroxytetradecanoyl-[acyl-carrier protein] → H2O + trans-Tetradec-2-enoyl-[acyl-carrier protein] | cytosol | 4.2.1.59 | - | -
enoyl-[acyl-carrier-protein] reductase (NADH) (n-C14:0) | H+ + NADH + trans-Tetradec-2-enoyl-[acyl-carrier protein] → Myristoyl-ACP (n-C14:0ACP) + NAD+ | cytosol | 1.3.1.9 | - | -
3-oxoacyl-[acyl-carrier-protein] synthase (n-C16:0) | H+ + Malonyl-[acyl-carrier protein] + Myristoyl-ACP (n-C14:0ACP) → 3-Oxohexadecanoyl-[acyl-carrier protein] + acyl carrier protein + CO2 | cytosol | 2.3.1.41 | HMPREF9684_RS06285 and HMPREF9684_RS06255 | -
3-oxoacyl-[acyl-carrier-protein] reductase (n-C16:0) | 3-Oxohexadecanoyl-[acyl-carrier protein] + H+ + NADPH ⇌ R-3-hydroxypalmitoyl-[acyl-carrier protein] + NADP+ | cytosol | 1.1.1.100 | HMPREF9684_RS06270 | -
3-hydroxyacyl-[acyl-carrier-protein] dehydratase (n-C16:0) | R-3-hydroxypalmitoyl-[acyl-carrier protein] → H2O + trans-Hexadec-2-enoyl-[acyl-carrier protein] | cytosol | 4.2.1.59 | - | -
enoyl-[acyl-carrier-protein] reductase (NADH) (n-C16:0) | H+ + NADH + trans-Hexadec-2-enoyl-[acyl-carrier protein] → NAD+ + Palmitoyl-ACP (n-C16:0ACP) | cytosol | 1.3.1.9 | - | -
3-oxoacyl-[acyl-carrier-protein] synthase (n-C18:0) | H+ + Malonyl-[acyl-carrier protein] + Palmitoyl-ACP (n-C16:0ACP) → 3-Oxooctadecanoyl-[acyl-carrier protein] + acyl carrier protein + CO2 | cytosol | 2.3.1.41 | HMPREF9684_RS06285 and HMPREF9684_RS06255 | -
3-oxoacyl-[acyl-carrier-protein] reductase (n-C18:0) | 3-Oxooctadecanoyl-[acyl-carrier protein] + H+ + NADPH ⇌ (R)-3-Hydroxyoctadecanoyl-[acyl-carrier protein] + NADP+ | cytosol | 1.1.1.100 | HMPREF9684_RS06270 | -
3-hydroxyacyl-[acyl-carrier-protein] dehydratase (n-C18:0) | (R)-3-Hydroxyoctadecanoyl-[acyl-carrier protein] → H2O + trans-octadec-2-enoyl-[acyl-carrier protein] | cytosol | 4.2.1.59 | - | -
enoyl-[acyl-carrier-protein] reductase (NADH) (n-C18:0) | H+ + NADH + trans-octadec-2-enoyl-[acyl-carrier protein] → NAD+ + Octadecanoyl-ACP (n-C18:0ACP) | cytosol | 1.3.1.9 | - | -

Genes: HMPREF9684_RS06270, HMPREF9684_RS06285, HMPREF9684_RS06255, WP_005380338.1, HMPREF9684_RS06040

Subsystem: Fatty acid synthesis